Tetrahydrofolate interconversion in Pseudohongiella spirulinae

Class: One-carbon metabolism. Proteins placed by automatic annotation (unreviewed entries).

Member: glycine hydroxymethyltransferase (EC 2.1.2.1). Genes: glyA (PS2015_722, A0A0S2KAS7)
  (6R)-5,10-methylene-5,6,7,8-tetrahydrofolate + glycine + H2O = (6S)-5,6,7,8-tetrahydrofolate + L-serine [RHEA:15481]
Member: methylenetetrahydrofolate reductase (NADH) (EC 1.5.1.54); methylenetetrahydrofolate reductase [NAD(P)H] (EC 1.5.1.20). Genes: PS2015_86 (A0A0S2K9W5)
  (6S)-5-methyl-5,6,7,8-tetrahydrofolate + NAD(+) = (6R)-5,10-methylene-5,6,7,8-tetrahydrofolate + NADH + H(+) [RHEA:19821]
Member: methenyltetrahydrofolate cyclohydrolase (EC 3.5.4.9); methylenetetrahydrofolate dehydrogenase (NADP(+)) (EC 1.5.1.5). Genes: folD (PS2015_2075, A0A0S2KEJ6)
  (6R)-5,10-methenyltetrahydrofolate + H2O = (6R)-10-formyltetrahydrofolate + H(+) [RHEA:23700]
  (6R)-5,10-methylene-5,6,7,8-tetrahydrofolate + NADP(+) = (6R)-5,10-methenyltetrahydrofolate + NADPH [RHEA:22812]
